Organism: Saccharothrix tamanrassetensis. Proteins placed by automatic annotation (unreviewed entries).

Member: 5-amino-6-(D-ribitylamino)uracil--L-tyrosine 4-hydroxyphenyl transferase (EC 2.5.1.147); 7,8-didemethyl-8-hydroxy-5-deazariboflavin synthase (EC 4.3.1.32). Genes: FHS29_001591 (A0A841CCP9)
  5-amino-6-(D-ribitylamino)uracil + L-tyrosine + S-adenosyl-L-methionine = 5-amino-5-(4-hydroxybenzyl)-6-(D-ribitylimino)-5,6-dihydrouracil + 2-iminoacetate + 5'-deoxyadenosine + L-methionine + H(+) [RHEA:55200]
  5-amino-5-(4-hydroxybenzyl)-6-(D-ribitylimino)-5,6-dihydrouracil + S-adenosyl-L-methionine = 7,8-didemethyl-8-hydroxy-5-deazariboflavin + 5'-deoxyadenosine + L-methionine + NH4(+) + H(+) [RHEA:55204]

Pathway: coenzyme F0 biosynthesis (cofactor biosynthesis) in Saccharothrix tamanrassetensis.
